Nutrient uptake > transition metal homeostasis > transport > iron/zinc cation transporter (Fe/Zn-CDF)
Oryza sativa Japonica Group, MapMan bin assignment (MapMan store resource 541)

Identifier: 25.4.4.3
Parent bin: Nutrient uptake > transition metal homeostasis > transport

Genes assigned to this bin (1):
- LOC4332819 (metal tolerance protein 2)
